simple coumarins biosynthesis

Organism: Zea mays NC358
Source: MaizeGDB_E2P2_NC358 E2P2 pathway table (computationally predicted pathway/genome database)

Identifier: PWY-5868
Synonyms: coumarin biosynthesis
Pathway class: Coumarins Biosynthesis
Evidence in the reference record: experimental

Summary (from the reference record of this pathway):
Coumarins (1,2-benzopyrones) are a large group of naturally occurring secondary metabolites ubiquitously present in higher plants. Over 1000 such compounds have already been described. Coumarins are endowed with diverse biological activities and used in various therapeutic fields such as treatment of multiple sclerosis [PMID 9804693], T cell lymphoma [PMID 14609767], multi drug resistant tumor [PMID 15999537], organ transplant [PMID 15471907] and in the treatment of nicotine addiction [PMID 15735609]. Coumarins are further sub classified in to four major groups namely 1. Simple Coumarins 2. Furano Coumarins 3. Pyranocoumarins 4. Phenyl Coumarins Simple Coumarins These are compounds wide spread in plants. Some of the common example of this category of Coumarins includes coumarin, umbelliferone, herniarin, scopoletin and esculetin.

Reaction steps:
1. 4-coumarate + coenzyme A + ATP => (E)-4-coumaroyl-CoA + AMP + diphosphate (EC 6.2.1.12; 4-COUMARATE--COA-LIGASE-RXN)
   enzyme: 4-coumarate--CoA ligase, encoded by Zm00037ab002420, Zm00037ab004400, Zm00037ab040830, Zm00037ab179300, Zm00037ab189570, Zm00037ab236340, Zm00037ab303050, Zm00037ab393010, Zm00037ab407160
2. shikimate + (E)-4-coumaroyl-CoA => 4-coumaroylshikimate + coenzyme A (EC 2.3.1.133; 2.3.1.133-RXN)
   enzyme: shikimate O-hydroxycinnamoyltransferase, encoded by Zm00037ab038930, Zm00037ab078570, Zm00037ab098090, Zm00037ab124300, Zm00037ab124350, Zm00037ab124370, Zm00037ab125330, Zm00037ab125340, Zm00037ab125350, Zm00037ab187800, Zm00037ab249700, Zm00037ab260920, Zm00037ab272570, Zm00037ab378650
3. 4-coumaroylshikimate + NADPH + dioxygen + H+ => 5-O-caffeoylshikimate + NADP+ + H2O (EC 1.14.13.36; RXN-2581)
   no enzyme is linked to this step in the database
4. 5-O-caffeoylshikimate => caffeate (RXN-9266)
   no enzyme is linked to this step in the database
5. caffeate => a demethylated methyl acceptor + 2-hydroxycaffeate (RXN-9267)
   no enzyme is linked to this step in the database
6. 2-hydroxycaffeate => esculetin (RXN-9268)
   no enzyme is linked to this step in the database
7. 4-coumarate => 2,4-dihydroxycinnamate (RXN-9260)
   no enzyme is linked to this step in the database
8. 2,4-dihydroxycinnamate => umbelliferone (RXN-9261)
   no enzyme is linked to this step in the database
9. umbelliferone => esculetin (RXN-9262)
   no enzyme is linked to this step in the database
10. S-adenosyl-L-methionine + esculetin => a demethylated methyl acceptor + scopoletin + S-adenosyl-L-homocysteine (RXN-9263)
   no enzyme is linked to this step in the database
   follows step 6
11. scopoletin => a demethylated methyl acceptor + scoparone (RXN-9272)
   no enzyme is linked to this step in the database
12. S-adenosyl-L-methionine + trans-caffeate => H+ + ferulate + S-adenosyl-L-homocysteine (EC 2.1.1.68; RXN-1104)
   enzyme: caffeate O-methyltransferase, encoded by Zm00037ab173430
   follows step 4
13. ferulate => 2-hydroxyferulate (RXN-9269)
   no enzyme is linked to this step in the database
14. 2-hydroxyferulate => scopoletin (RXN-9270)
   no enzyme is linked to this step in the database
15. scopoletin => ayapin (RXN-9273)
   no enzyme is linked to this step in the database
   follows step 10
16. esculetin => a demethylated methyl acceptor + isoscopoletin (RXN-9289)
   no enzyme is linked to this step in the database
   follows step 6
17. umbelliferone => a demethylated methyl acceptor + herniarin (RXN-9264)
   no enzyme is linked to this step in the database
   follows step 8
18. herniarin => isoscopoletin (RXN-9265)
   no enzyme is linked to this step in the database
19. isoscopoletin => ayapin (RXN-9274)
   no enzyme is linked to this step in the database
   follows step 16
20. isoscopoletin => a demethylated methyl acceptor + scoparone (RXN-9271)
   no enzyme is linked to this step in the database
   follows step 18

Genes (24): Zm00037ab002420, Zm00037ab004400, Zm00037ab040830, Zm00037ab179300, Zm00037ab189570, Zm00037ab236340, Zm00037ab303050, Zm00037ab393010, Zm00037ab407160, Zm00037ab038930, Zm00037ab078570, Zm00037ab098090, Zm00037ab124300, Zm00037ab124350, Zm00037ab124370, Zm00037ab125330, Zm00037ab125340, Zm00037ab125350, Zm00037ab187800, Zm00037ab249700, Zm00037ab260920, Zm00037ab272570, Zm00037ab378650, Zm00037ab173430
